Organism: Homo sapiens

Components:
1. DDX3X (ATP-dependent RNA helicase DDX3X, UniProt O00571)
2. ZBTB43 (Zinc finger and BTB domain-containing protein 43, UniProt O43298)
3. TECTA (Alpha-tectorin, UniProt O75443)
4. ZIC2 (Zinc finger protein ZIC 2, UniProt O95409)
5. TTC23 (Tetratricopeptide repeat protein 23, UniProt Q5W5X9)
6. CRTC1 (CREB-regulated transcription coactivator 1, UniProt Q6UUV9)
7. NAGK (N-acetyl-D-glucosamine kinase, UniProt Q9UJ70)

hu.MAP: huMAP3_13650.1
Evidence: machine learning method evidence used in automatic assertion (ECO:0008004)

Complex: Predicted complex CRTC1-DDX3X-NAGK-TECTA and others
Complex Portal accession: CPX-16980